Propanoyl-CoA degradation in Tritonibacter litoralis

Class: Metabolic intermediate metabolism. Proteins placed by automatic annotation (unreviewed entries).

Sub-pathway: succinyl-CoA from propanoyl-CoA
Step 1 of 3: propionyl-CoA carboxylase (EC 6.4.1.3). Genes: GFB49_04330 (A0A843YDD8)
  propanoyl-CoA + hydrogencarbonate + ATP = (S)-methylmalonyl-CoA + ADP + phosphate + H(+) [RHEA:23720]
